One subsystem of AGORA2 Lachnospiraceae nov ERR2230050, a genome-scale metabolic model of Lachnospiraceae nov ERR2230050, version 2.01: 4 reactions and 4 genes.
Reactions are grouped by the subsystem they have in other AGORA2 strains.

- Dimethylallyl diphosphate + Isopentenyl diphosphate → Geranyl diphosphate + Diphosphate in the cytoplasm. Dimethylallyltranstransferase (EC 2.5.1.1), encoded by unknown genes and ERR2230050.contigs.RAST.CDS.1752 and unknown gene. Rhea 22411; KEGG R01658; MetaNetX MNXR97512.
- Geranyl diphosphate + Isopentenyl diphosphate → Farnesyl diphosphate + Diphosphate in the cytoplasm. Geranyltranstransferase (EC 2.5.1.10), encoded by unknown gene and ERR2230050.contigs.RAST.CDS.1752 and unknown genes. Rhea 19364; KEGG R02003; MetaNetX MNXR99634.
- Farnesyl diphosphate + Isopentenyl diphosphate → 2-trans,6-trans,10-trans-geranylgeranyl diphosphate(3-) + Diphosphate in the cytoplasm. Farnesyltranstransferase (EC 2.5.1.29), encoded by ERR2230050.contigs.RAST.CDS.864. MetaNetX MNXR55435.
- Farnesyl diphosphate + Isopentenyl diphosphate → Diphosphate + trans,trans,cis-Geranylgeranyl diphosphate in the cytoplasm. Farnesyltranstransferase (Trans, Trans, Cis-Geranylgeranyl Diphosphate-Generating) (EC 2.5.1.-), encoded by ERR2230050.contigs.RAST.CDS.4395 or ERR2230050.contigs.RAST.CDS.5116. MetaNetX MNXR99666.

Genes: ERR2230050.contigs.RAST.CDS.1752, ERR2230050.contigs.RAST.CDS.864, ERR2230050.contigs.RAST.CDS.4395, ERR2230050.contigs.RAST.CDS.5116

Subsystem: Cholesterol metabolism